Histidine metabolism - Acinetobacter indicus
KEGG pathway aid00340
Organism: Acinetobacter indicus (Prokaryotes > Bacteria > other Gammaproteobacteria > Acinetobacter)
Projected from a reference pathway through KEGG orthologs, so not all of it need apply to this organism.
Class: Metabolism > Amino acid metabolism

Histidine biosynthesis, PRPP => histidine (module M00026, complete in this genome):
1) 5-Phospho-alpha-D-ribose 1-diphosphate <=> 1-(5-Phospho-D-ribosyl)-ATP. 1-(5-Phospho-D-ribosyl)-ATP + Diphosphate <=> ATP + 5-Phospho-alpha-D-ribose 1-diphosphate (R01071, EC 2.4.2.17). Catalysed by ATP phosphoribosyltransferase: CTZ23_12290; ATP phosphoribosyltransferase regulatory subunit: CTZ23_09385.
2) 1-(5-Phospho-D-ribosyl)-ATP => Phosphoribosyl-AMP. 1-(5-Phospho-D-ribosyl)-ATP + H2O <=> Phosphoribosyl-AMP + Diphosphate (R04035, EC 3.6.1.31). Catalysed by phosphoribosyl-AMP cyclohydrolase / phosphoribosyl-ATP pyrophosphohydrolase: CTZ23_13595.
3) Phosphoribosyl-AMP => 5-(5-Phospho-D-ribosylaminoformimino)-1-(5-phosphoribosyl)-imidazole-4-carboxamide. Phosphoribosyl-AMP + H2O <=> 5-(5-Phospho-D-ribosylaminoformimino)-1-(5-phosphoribosyl)-imidazole-4-carboxamide (R04037, EC 3.5.4.19). Catalysed by phosphoribosyl-AMP cyclohydrolase / phosphoribosyl-ATP pyrophosphohydrolase: CTZ23_13595.
4) 5-(5-Phospho-D-ribosylaminoformimino)-1-(5-phosphoribosyl)-imidazole-4-carboxamide <=> N-(5'-Phospho-D-1'-ribulosylformimino)-5-amino-1-(5''-phospho-D-ribosyl)-4-imidazolecarboxamide (R04640, EC 5.3.1.16). Catalysed by phosphoribosylformimino-5-aminoimidazole carboxamide ribotide isomerase: hisA (CTZ23_01275).
5) N-(5'-Phospho-D-1'-ribulosylformimino)-5-amino-1-(5''-phospho-D-ribosyl)-4-imidazolecarboxamide => D-erythro-1-(Imidazol-4-yl)glycerol 3-phosphate. N-(5'-Phospho-D-1'-ribulosylformimino)-5-amino-1-(5''-phospho-D-ribosyl)-4-imidazolecarboxamide + L-Glutamine <=> D-erythro-1-(Imidazol-4-yl)glycerol 3-phosphate + 1-(5'-Phosphoribosyl)-5-amino-4-imidazolecarboxamide + L-Glutamate (R04558, EC 4.3.2.10). Catalysed by imidazole glycerol-phosphate synthase subunit HisF: hisF (CTZ23_01250); imidazole glycerol-phosphate synthase subunit HisH: hisH (CTZ23_01290).
6) D-erythro-1-(Imidazol-4-yl)glycerol 3-phosphate => 3-(Imidazol-4-yl)-2-oxopropyl phosphate. D-erythro-1-(Imidazol-4-yl)glycerol 3-phosphate <=> 3-(Imidazol-4-yl)-2-oxopropyl phosphate + H2O (R03457, EC 4.2.1.19). Catalysed by imidazoleglycerol-phosphate dehydratase: hisB (CTZ23_01295).
7) 3-(Imidazol-4-yl)-2-oxopropyl phosphate <=> L-Histidinol phosphate. L-Histidinol phosphate + 2-Oxoglutarate <=> 3-(Imidazol-4-yl)-2-oxopropyl phosphate + L-Glutamate (R03243, EC 2.6.1.9). Catalysed by histidinol-phosphate aminotransferase: CTZ23_05245, CTZ23_12280.
8) L-Histidinol phosphate => L-Histidinol. L-Histidinol phosphate + H2O <=> L-Histidinol + Orthophosphate (R03013, EC 3.1.3.15). Catalysed by histidinol-phosphatase: CTZ23_13230.
9) L-Histidinol => L-Histidinal. L-Histidinol + NAD+ <=> L-Histidinal + NADH + H+ (R03012, EC 1.1.1.23). Catalysed by histidinol dehydrogenase: hisD (CTZ23_12285).
10) L-Histidinal => L-Histidine. L-Histidinal + H2O + NAD+ <=> L-Histidine + NADH + H+ (R01163, EC 1.1.1.23). Catalysed by histidinol dehydrogenase: hisD.

Further reactions:
- L-Glutamate + L-Cysteine => gamma-L-Glutamyl-L-cysteine. ATP + L-Glutamate + L-Cysteine <=> ADP + Orthophosphate + gamma-L-Glutamyl-L-cysteine (R00894, EC 6.3.2.2). Catalysed by glutamate---cysteine ligase: CTZ23_00435.

Modules complete in this genome:
- Histidine biosynthesis, PRPP => histidine (M00026)
